One subsystem of Gut microbiome atlas model msp_0049, a genome-scale metabolic model of unclassified Lachnoclostridium (metagenomic species pangenome msp_0049): 23 reactions.
The model file names no subsystems; reactions are grouped by the subsystem or pathway that their identifiers have in BiGG, VMH, KEGG or MetaCyc, so a group may be only a fragment of its pathway.

1. ATP:D-ribose 5-phosphotransferase, EC 2.7.1.15
   ATP + D-Ribose → ADP + ribose-5-phosphate  (cytosol)

2. ATP:D-ribose-5-phosphate pyrophosphotransferase, EC 2.7.6.1
   ATP + ribose-5-phosphate → AMP + PRPP  (cytosol)

3. D-Ribose-5-phosphate ketol-isomerase, EC 5.3.1.6
   ribose-5-phosphate ⇌ D-Ribulose5-phosphate  (cytosol)

4. 6-Phospho-D-gluconate:NADP+ 2-oxidoreductase (decarboxylating), EC 1.1.1.44
   NADP + 6-Phospho-D-gluconate ⇌ NADPH + CO2 + D-Ribulose5-phosphate  (cytosol)

5. D-Ribulose-5-phosphate 3-epimerase, EC 5.1.3.1
   D-Ribulose5-phosphate ⇌ D-Xylulose5-phosphate  (cytosol)

6. D-arabino-3-Hexulose 6-phosphate formaldehyde-lyase, EC 4.1.2.-
   Formaldehyde + D-Ribulose5-phosphate → D-arabino-6-Phospho-hex-3-ulose  (cytosol)

7. D-Ribose 1,5-phosphomutase, EC 5.4.2.2, 5.4.2.7
   Ribose 1-phosphate ⇌ ribose-5-phosphate  (cytosol)

8. beta-D-Glucose:NAD+ 1-oxoreductase, EC 1.1.1.47
   NAD + beta-D-Glucose ⇌ NADH + H+ + Gluconolactone  (cytosol)

9. D-Glucono-1,5-lactone lactonohydrolase, EC 3.1.1.17
   H2O + Gluconolactone → H+ + GLCN  (cytosol)

10. ATP:D-Gluconate 6-phosphotransferase, EC 2.7.1.12
   ATP + GLCN → ADP + 6-Phospho-D-gluconate  (cytosol)

11. beta-D-Glucose:NADP+ 1-oxoreductase, EC 1.1.1.47
   NADP + beta-D-Glucose ⇌ NADPH + H+ + Gluconolactone  (cytosol)

12. ATP:2-dehydro-3-deoxy-D-gluconate 6-phosphotransferase, EC 2.7.1.45
   ATP + 2-keto-3-deoxygluconate → ADP + 2-Keto-3-deoxy-6-phosphogluconate  (cytosol)

13. 2-dehydro-3-deoxy-D-gluconate-6-phosphate, EC 4.1.2.14
   2-Keto-3-deoxy-6-phosphogluconate ⇌ Pyruvate + Glyceraldehyde3-phosphate  (cytosol)

14. 2-Deoxy-D-ribose-5-phosphate acetaldehyde-lyase, EC 4.1.2.4
   deoxyribose-5-phosphate ⇌ Acetaldehyde + Glyceraldehyde3-phosphate  (cytosol)

15. Sedoheptulose-7-phosphate:D-glyceraldehyde-3-phosphate, EC 2.2.1.1
   Glyceraldehyde3-phosphate + Sedoheptulose7-phosphate → ribose-5-phosphate + D-Xylulose5-phosphate  (cytosol)

16. Sedoheptulose-7-phosphate:D-glyceraldehyde-3-phosphate, EC 2.2.1.2
   Glyceraldehyde3-phosphate + Sedoheptulose7-phosphate ⇌ D-fructose-6-phosphate + D-Erythrose4-phosphate  (cytosol)

17. ATP:2-dehydro-D-gluconate 6-phosphate, EC 2.7.1.13
   ATP + 2-Dehydro-D-gluconate → ADP + 6-Phospho-2-dehydro-D-gluconate  (cytosol)

18. beta-D-Glucose-6-phosphate:NADP+ 1-oxoreductase, EC 1.1.1.49
   NADP + beta-D-Glucose 6-phosphate ⇌ NADPH + H+ + 6-phospho-D-glucono-1-5-lactone  (cytosol)

19. 6-Phospho-D-glucono-1,5-lactone lactonohydrolase, EC 3.1.1.31
   H2O + 6-phospho-D-glucono-1-5-lactone → H+ + 6-Phospho-D-gluconate  (cytosol)

20. 2-Deoxy-D-ribose 1-phosphate 1,5-phosphomutase, EC 5.4.2.7
   deoxyribose-1-phosphate ⇌ deoxyribose-5-phosphate  (cytosol)

21. Deoxyribokinase, EC 2.7.1.15
   ADP + deoxyribose-5-phosphate ⇌ ATP + Thyminose  (cytosol)

22. glyceraldehyde ferredoxin oxidoreductase, EC 1.2.7.5
   H2O + D-Glyceraldehyde + Oxidizedferredoxin ⇌ H+ + Glycerate + Reducedferredoxin  (cytosol)

23. glycerate kinase, EC 2.7.1.31
   ATP + Glycerate → ADP + 2-Phospho-D-glycerate  (cytosol)

Subsystem: Pentose phosphate pathway